One subsystem of EMBL GEMs Frateuria aurantia DSM 6220, a genome-scale metabolic model of Frateuria aurantia DSM 6220: 4 reactions and 4 genes.
The model file names no subsystems; reactions are grouped by the subsystem or pathway that their identifiers have in BiGG, VMH, KEGG or MetaCyc, so a group may be only a fragment of its pathway.

1. Arginase, EC 3.5.3.1
   L-Arginine + H2O → Urea + L Ornithine  (cytosol)
   Genes: WP_014403762.1

2. Ornithine transaminase, EC 2.6.1.13
   2-Oxoglutarate + L Ornithine → L-Glutamate + L-Glutamate 5-semialdehyde  (cytosol)
   Genes: WP_014403739.1

3. Histidinol phosphate transaminase, EC 2.6.1.9
   L-Glutamate + 3-(Imidazol-4-yl)-2-oxopropyl phosphate → 2-Oxoglutarate + H+ + L-Histidinol phosphate  (cytosol)
   Genes: WP_014404219.1

4. Tryptophanase  L cysteine, EC 4.4.1.1, 4.4.1.28, 4.4.1.8
   L-Cysteine + H2O → H+ + Hydrogen sulfide + Ammonium + Pyruvate  (cytosol)
   Genes: WP_014404176.1

Genes: WP_014403762.1, WP_014404219.1, WP_014403739.1, WP_014404176.1

Subsystem: Amino acids and related molecules